AGORA2 Vibrio campbellii ATCC BAA 1116: CoA synthesis
Organism: Vibrio campbellii ATCC BAA 1116
11 reactions and 11 genes.

1. 3-methyl-2-oxobutanoate hydroxymethyltransferase, EC 2.1.2.11
   3-methyl-2-oxobutanoate + H2O + 5,10-Methylenetetrahydrofolate → 2-Dehydropantoate + 5,6,7,8-Tetrahydrofolate  (cytosol)
   Genes: Vibrio_campbellii_ATCC_BAA_1116__.RAST.CDS.2809

2. 2 dehydropantoate 2 reductase, EC 1.1.1.169
   2-Dehydropantoate + H+ + NADPH ⇌ NADP+ + (R)-Pantoate  (cytosol)
   Genes: (Vibrio_campbellii_ATCC_BAA_1116__.RAST.CDS.3420 or Vibrio_campbellii_ATCC_BAA_1116__.RAST.CDS.2176) or Vibrio_campbellii_ATCC_BAA_1116__.RAST.CDS.2965

3. pantothenate synthase, EC 6.3.2.1
   beta-alanine + ATP + (R)-Pantoate → AMP + H+ + (R)-Pantothenate + Diphosphate  (cytosol)
   Genes: Vibrio_campbellii_ATCC_BAA_1116__.RAST.CDS.2808

4. Pantothenate Kinase, EC 2.7.1.33
   ATP + (R)-Pantothenate → D-4-Phosphopantothenate + ADP + H+  (cytosol)
   Genes: Vibrio_campbellii_ATCC_BAA_1116__.RAST.CDS.2371

5. Phosphopantothenate-Cysteine Ligase, EC 6.3.2.-, 6.3.2.5
   D-4-Phosphopantothenate + ATP + L-cysteine → N-((R)-4-Phosphopantothenoyl)-L-cysteine + AMP + H+ + Diphosphate  (cytosol)
   Genes: Vibrio_campbellii_ATCC_BAA_1116__.RAST.CDS.2015

6. Phosphopantothenoylcysteine Decarboxylase, EC 4.1.1.36
   N-((R)-4-Phosphopantothenoyl)-L-cysteine + H+ → CO2 + Pantetheine 4-phosphate  (cytosol)
   Genes: Vibrio_campbellii_ATCC_BAA_1116__.RAST.CDS.2015 and Vibrio_campbellii_ATCC_BAA_1116__.RAST.CDS.2015

7. Phosphopantetheine Adenylyltransferase (Ec 2.7.7.3)
   ATP + H+ + Pantetheine 4-phosphate → Dephospho-CoA + Diphosphate  (cytosol)
   Genes: Vibrio_campbellii_ATCC_BAA_1116__.RAST.CDS.2008

8. Dephospho Coenzyme A Kinase, EC 2.7.1.24
   ATP + Dephospho-CoA → ADP + CoA + H+  (cytosol)
   Genes: Vibrio_campbellii_ATCC_BAA_1116__.RAST.CDS.2788

9. (R)-4-Phosphopantothenate:L-Cysteine Ligase Ec:6.3.2.5
   D-4-Phosphopantothenate + CTP + L-cysteine → N-((R)-4-Phosphopantothenoyl)-L-cysteine + CMP + H+ + Diphosphate  (cytosol)
   Genes: Vibrio_campbellii_ATCC_BAA_1116__.RAST.CDS.2015

10. acyl-carrier protein synthase, EC 2.7.8.7
   apoprotein + CoA → acyl carrier protein + H+ + adenosine 3,5-bismonophosphate(4-)  (cytosol)
   Genes: Vibrio_campbellii_ATCC_BAA_1116__.RAST.CDS.2736

11. [acyl-carrier-protein] phosphodiesterase, EC 3.1.4.14
   acyl carrier protein + H2O → apoprotein + H+ + Pantetheine 4-phosphate  (cytosol)
   Genes: Vibrio_campbellii_ATCC_BAA_1116__.RAST.CDS.4463

Genes: Vibrio_campbellii_ATCC_BAA_1116__.RAST.CDS.2736, Vibrio_campbellii_ATCC_BAA_1116__.RAST.CDS.4463, Vibrio_campbellii_ATCC_BAA_1116__.RAST.CDS.2788, Vibrio_campbellii_ATCC_BAA_1116__.RAST.CDS.3420, Vibrio_campbellii_ATCC_BAA_1116__.RAST.CDS.2176, Vibrio_campbellii_ATCC_BAA_1116__.RAST.CDS.2965, Vibrio_campbellii_ATCC_BAA_1116__.RAST.CDS.2809, Vibrio_campbellii_ATCC_BAA_1116__.RAST.CDS.2808, Vibrio_campbellii_ATCC_BAA_1116__.RAST.CDS.2371, Vibrio_campbellii_ATCC_BAA_1116__.RAST.CDS.2015, Vibrio_campbellii_ATCC_BAA_1116__.RAST.CDS.2008